Pathway: Cornified envelope formation - Comamonas flocculans
KEGG pathway cof04382
Organism: Comamonas flocculans (Prokaryotes > Bacteria > Betaproteobacteria > Comamonas)
The steps and any description are KEGG's general ones. This genome's genes are matched to them by orthology.
Class: Organismal Systems > Development and regeneration

Genes:
* FOZ74_01940: SDR family NAD(P)-dependent oxidoreductase [K04708; EC 1.1.1.102]
* hutH (FOZ74_06770): histidine ammonia-lyase [K01745; EC 4.3.1.3]
